# Insect hormone biosynthesis - Cimex lectularius (bed bug)
KEGG pathway clec00981
Organism: Cimex lectularius (bed bug) (Eukaryotes > Animals > Insects > other Insecta)
Projected from a reference pathway through KEGG orthologs, so not all of it need apply to this organism.
Class: Metabolism > Metabolism of terpenoids and polyketides

Molting hormone biosynthesis, insects, 2,22,25-trideoxyecdysone => ecdysone => 20-hydroxyecdysone (module M01013, complete in this genome)
Step 1: 2,22,25-Trideoxyecdysone <=> 2,22-Dideoxyecdysone (R08133, EC 1.14.-.-). Catalysed by ecdysteroid 25-hydroxylase: phtm (106661634).
Step 2: 2,22-Dideoxyecdysone => 2-Deoxyecdysone. 2,22-Dideoxyecdysone + Oxygen + 2 Reduced adrenal ferredoxin + 2 H+ <=> 2-Deoxyecdysone + 2 Oxidized adrenal ferredoxin + H2O (R08134, EC 1.14.15.44). Catalysed by 3-dehydro-2,22-dideoxyecdysone 22-hydroxylase: dib (106669063).
Step 3: 2-Deoxyecdysone <=> Ecdysone (R08135, EC 1.14.-.-). Catalysed by ecdysteroid 2-hydroxylase: sad (106663742).
Step 4: Ecdysone => 20-Hydroxyecdysone. Ecdysone + Reduced acceptor + Oxygen <=> 20-Hydroxyecdysone + Acceptor + H2O (R02374, EC 1.14.99.22). Catalysed by ecdysone 20-monooxygenase: shd (106668127).

Juvenile hormone biosynthesis, insects, farnesyl-PP => juvenile hormone III (module M01047, partly present)
Step 1: trans,trans-Farnesyl diphosphate => (2E,6E)-Farnesol. Reaction R08144. No gene is listed for this step.
Step 2: (2E,6E)-Farnesol => 2-trans,6-trans-Farnesal. (2E,6E)-Farnesol + NADP+ <=> 2-trans,6-trans-Farnesal + NADPH + H+ (R03264, EC 1.1.1.216). Catalysed by NADP+-dependent farnesol dehydrogenase: 106670299, 106662924, 106669481.
Step 3: 2-trans,6-trans-Farnesal => Farnesoic acid. 2-trans,6-trans-Farnesal + NAD+ + H2O <=> Farnesoic acid + NADH + H+ (R08146, EC 1.2.1.3). Catalysed by aldehyde dehydrogenase (NAD+): 106673635, 106662070, 106662313, 106663925.
Step 4: Farnesoic acid => Methyl farnesoate. Farnesoic acid + S-Adenosyl-L-methionine <=> Methyl farnesoate + S-Adenosyl-L-homocysteine (R08147, EC 2.1.1.325). Catalysed by juvenile hormone-III synthase: 106672662, 106669599.
Step 5: Methyl farnesoate => Juvenile hormone III. Methyl farnesoate + [Reduced NADPH---hemoprotein reductase] + Oxygen <=> Juvenile hormone III + [Oxidized NADPH---hemoprotein reductase] + H2O (R08148, EC 1.14.14.127). Catalysed by methyl farnesoate epoxidase / farnesoate epoxidase: 106662678.
Step 6: From the product of step 3: Farnesoic acid => Juvenile hormone III acid. Farnesoic acid + [Reduced NADPH---hemoprotein reductase] + Oxygen <=> Juvenile hormone III acid + [Oxidized NADPH---hemoprotein reductase] + H2O (R10925, EC 1.14.14.128). Catalysed by methyl farnesoate epoxidase / farnesoate epoxidase: 106662678.
Step 7: Juvenile hormone III acid => Juvenile hormone III. Juvenile hormone III acid + S-Adenosyl-L-methionine <=> Juvenile hormone III + S-Adenosyl-L-homocysteine (R08151, EC 2.1.1.325). Catalysed by juvenile hormone-III synthase: 106672662, 106669599.

Further reactions
Juvenile hormone III acid => (10S)-Juvenile hormone III acid diol. Juvenile hormone III acid + H2O <=> (10S)-Juvenile hormone III acid diol (R08152). Catalysed by juvenile hormone epoxide hydrolase: 106673826.
Juvenile hormone III => (10S)-Juvenile hormone III diol. Juvenile hormone III + H2O <=> (10S)-Juvenile hormone III diol (R08153). Catalysed by juvenile hormone epoxide hydrolase: 106673826.
20-Hydroxyecdysone <=> 20,26-Dihydroxyecdysone (R08143, EC 1.14.-.-). Catalysed by 26-hydroxylase: Cyp18a1 (106661588).
Cholesterol => 7-Dehydrocholesterol. Cholesterol + Oxygen + NADH + H+ <=> 7-Dehydrocholesterol + NAD+ + 2 H2O (R11007, EC 1.14.19.21). Catalysed by cholesterol 7-desaturase: nvd (106673050).
7-Dehydrocholesterol <=> 14alpha-Hydroxy-5beta-cholest-7-ene-3,6-dione (R08132). Catalysed by cytochrome P450 family 307 subfamily A: 106668669.
14alpha-Hydroxy-5beta-cholest-7-ene-3,6-dione <=> 2,22-Dideoxy-3-dehydroecdysone (R08136, EC 1.14.-.-). Catalysed by ecdysteroid 25-hydroxylase: phtm.
2,22-Dideoxy-3-dehydroecdysone => 3-Dehydro-2-deoxyecdysone. 2,22-Dideoxy-3-dehydroecdysone + Oxygen + 2 Reduced adrenal ferredoxin + 2 H+ <=> 3-Dehydro-2-deoxyecdysone + 2 Oxidized adrenal ferredoxin + H2O (R08138, EC 1.14.15.44). Catalysed by 3-dehydro-2,22-dideoxyecdysone 22-hydroxylase: dib.
3-Dehydro-2-deoxyecdysone <=> 3-Dehydroecdysone (R08139, EC 1.14.-.-). Catalysed by ecdysteroid 2-hydroxylase: sad.
Cholesterol => 7-Dehydrocholesterol. Cholesterol + Oxygen + NADPH + H+ <=> 7-Dehydrocholesterol + NADP+ + 2 H2O (R11008, EC 1.14.19.21). Catalysed by cholesterol 7-desaturase: nvd.

Modules complete in this genome
Molting hormone biosynthesis, insects, 2,22,25-trideoxyecdysone => ecdysone => 20-hydroxyecdysone (M01013)
